A KEGG organism pathway
Organism: Castellaniella ginsengisoli (Prokaryotes > Bacteria > Betaproteobacteria > Castellaniella)
Derived from the reference map by orthology, which does not show that the pathway is active here.

Reaction sequence 1 (genes listed for only part of it):
(1) D-Glyceraldehyde 3-phosphate + Pyruvate <=> 1-Deoxy-D-xylulose 5-phosphate. Pyruvate + D-Glyceraldehyde 3-phosphate <=> 1-Deoxy-D-xylulose 5-phosphate + CO2 (R05636, EC 2.2.1.7). Catalysed by 1-deoxy-D-xylulose-5-phosphate synthase: dxs (ABRZ00_10010).
(2) 1-Deoxy-D-xylulose 5-phosphate => 2-C-Methyl-D-erythritol 4-phosphate. 2-C-Methyl-D-erythritol 4-phosphate + NADP+ <=> 1-Deoxy-D-xylulose 5-phosphate + NADPH + H+ (R05688, EC 1.1.1.267). Catalysed by 1-deoxy-D-xylulose-5-phosphate reductoisomerase: ABRZ00_12270.
(3) 2-C-Methyl-D-erythritol 4-phosphate => 4-(Cytidine 5'-diphospho)-2-C-methyl-D-erythritol. 2-C-Methyl-D-erythritol 4-phosphate + CTP <=> 4-(Cytidine 5'-diphospho)-2-C-methyl-D-erythritol + Diphosphate (R05633, EC 2.7.7.60). Catalysed by 2-C-methyl-D-erythritol 4-phosphate cytidylyltransferase: ABRZ00_02195.
(4) 4-(Cytidine 5'-diphospho)-2-C-methyl-D-erythritol => 2-Phospho-4-(cytidine 5'-diphospho)-2-C-methyl-D-erythritol. 4-(Cytidine 5'-diphospho)-2-C-methyl-D-erythritol + ATP <=> 2-Phospho-4-(cytidine 5'-diphospho)-2-C-methyl-D-erythritol + ADP (R05634, EC 2.7.1.148). Catalysed by 4-diphosphocytidyl-2-C-methyl-D-erythritol kinase: ispE (ABRZ00_07890).
(5) 2-Phospho-4-(cytidine 5'-diphospho)-2-C-methyl-D-erythritol => 2-C-Methyl-D-erythritol 2,4-cyclodiphosphate. 2-Phospho-4-(cytidine 5'-diphospho)-2-C-methyl-D-erythritol <=> 2-C-Methyl-D-erythritol 2,4-cyclodiphosphate + CMP (R05637, EC 4.6.1.12). Catalysed by 2-C-methyl-D-erythritol 2,4-cyclodiphosphate synthase: ispF (ABRZ00_02190).
(6) 2-C-Methyl-D-erythritol 2,4-cyclodiphosphate => 1-Hydroxy-2-methyl-2-butenyl 4-diphosphate. 2-C-Methyl-D-erythritol 2,4-cyclodiphosphate + 2 Reduced ferredoxin <=> 1-Hydroxy-2-methyl-2-butenyl 4-diphosphate + H2O + 2 Oxidized ferredoxin (R08689, EC 1.17.7.1). Catalysed by (E)-4-hydroxy-3-methylbut-2-enyl-diphosphate synthase: ispG (ABRZ00_13860). Alternatively: 1-Hydroxy-2-methyl-2-butenyl 4-diphosphate + H2O + Oxidized flavodoxin <=> 2-C-Methyl-D-erythritol 2,4-cyclodiphosphate + Reduced flavodoxin (R10859, EC 1.17.7.3). Catalysed by (E)-4-hydroxy-3-methylbut-2-enyl-diphosphate synthase: ispG.
(7) 1-Hydroxy-2-methyl-2-butenyl 4-diphosphate => Isopentenyl diphosphate. 1-Hydroxy-2-methyl-2-butenyl 4-diphosphate + 2 Reduced ferredoxin + 2 H+ <=> Isopentenyl diphosphate + 2 Oxidized ferredoxin + H2O (R05884, EC 1.17.7.4). Catalysed by 4-hydroxy-3-methylbut-2-en-1-yl diphosphate reductase: ispH (ABRZ00_01640).
(8) Isopentenyl diphosphate <=> Dimethylallyl diphosphate. Reaction R01123. No gene is listed for this step.

Reaction sequence 2 (genes listed for only part of it):
(1) Dimethylallyl diphosphate + Isopentenyl diphosphate => Geranyl diphosphate. Dimethylallyl diphosphate + Isopentenyl diphosphate <=> Diphosphate + Geranyl diphosphate (R01658, EC 2.5.1.1). Catalysed by farnesyl diphosphate synthase: ABRZ00_10005.
(2) Geranyl diphosphate + Isopentenyl diphosphate => trans,trans-Farnesyl diphosphate. Geranyl diphosphate + Isopentenyl diphosphate <=> Diphosphate + trans,trans-Farnesyl diphosphate (R02003, EC 2.5.1.10). Catalysed by farnesyl diphosphate synthase: ABRZ00_10005.
(3) trans,trans-Farnesyl diphosphate + Isopentenyl diphosphate => Geranylgeranyl diphosphate. Reaction R02061. No gene is listed for this step.

Further reactions:
- Acetyl-CoA <=> Acetoacetyl-CoA. 2 Acetyl-CoA <=> CoA + Acetoacetyl-CoA (R00238, EC 2.3.1.9). Catalysed by acetyl-CoA C-acetyltransferase: ABRZ00_04845, ABRZ00_05560, ABRZ00_13375.
- (S)-3-Hydroxy-3-methylglutaryl-CoA <=> (R)-Mevalonate. (R)-Mevalonate + CoA + 2 NAD+ <=> (S)-3-Hydroxy-3-methylglutaryl-CoA + 2 NADH + 2 H+ (R02081, EC 1.1.1.88). Catalysed by hydroxymethylglutaryl-CoA reductase: ABRZ00_13140.
- trans-Anhydromevalonate 5-phosphate => Isopentenyl phosphate. trans-Anhydromevalonate 5-phosphate <=> Isopentenyl phosphate + CO2 (R12895, EC 4.1.1.126). Catalysed by flavin prenyltransferase: ABRZ00_03895.
- 1-Hydroxy-2-methyl-2-butenyl 4-diphosphate => Dimethylallyl diphosphate. Dimethylallyl diphosphate + 2 Oxidized ferredoxin + H2O <=> 1-Hydroxy-2-methyl-2-butenyl 4-diphosphate + 2 Reduced ferredoxin + 2 H+ (R08210, EC 1.17.7.4). Catalysed by 4-hydroxy-3-methylbut-2-en-1-yl diphosphate reductase: ispH.
- trans,trans-Farnesyl diphosphate => di-trans,poly-cis-Undecaprenyl diphosphate. trans,trans-Farnesyl diphosphate + 8 Isopentenyl diphosphate <=> di-trans,poly-cis-Undecaprenyl diphosphate + 8 Diphosphate (R06447, EC 2.5.1.31). Catalysed by undecaprenyl diphosphate synthase: uppS (ABRZ00_12280).
- trans,trans-Farnesyl diphosphate => all-trans-Octaprenyl diphosphate. trans,trans-Farnesyl diphosphate + 5 Isopentenyl diphosphate <=> all-trans-Octaprenyl diphosphate + 5 Diphosphate (R09248, EC 2.5.1.90). Catalysed by octaprenyl-diphosphate synthase: ispB (ABRZ00_03360).
- S-Farnesyl protein => Protein C-terminal S-farnesyl-L-cysteine. S-Farnesyl protein + H2O <=> Protein C-terminal S-farnesyl-L-cysteine + Peptide (R09845, EC 3.4.24.84). Catalysed by STE24 endopeptidase: ABRZ00_00925.

The pathway described above: Terpenoid backbone biosynthesis - Castellaniella ginsengisoli
KEGG pathway cgin00900
Class: Metabolism > Metabolism of terpenoids and polyketides

Terpenoids, also known as isoprenoids, are a large class of natural products consisting of isoprene (C5) units. There are two biosynthetic pathways, the mevalonate pathway and the non-mevalonate pathway or the MEP/DOXP pathway, for the terpenoid building blocks: isopentenyl diphosphate (IPP) and dimethylallyl diphosphate (DMAPP). The action of prenyltransferases then generates higher-order building blocks: geranyl diphosphate (GPP), farsenyl diphosphate (FPP), and geranylgeranyl diphosphate (GGPP), which are the precursors of monoterpenoids (C10), sesquiterpenoids (C15), and diterpenoids (C20), respectively. Condensation of these building blocks gives rise to the precursors of sterols (C30) and carotenoids (C40). The MEP/DOXP pathway is absent in higher animals and fungi, but in green plants the MEP/DOXP and mevalonate pathways co-exist in separate cellular compartments. The MEP/DOXP pathway, operating in the plastids, is responsible for the formation of essential oil monoterpenes and linalyl acetate, some sesquiterpenes, diterpenes, and carotenoids and phytol. The mevalonate pathway, operating in the cytosol, gives rise to triterpenes, sterols, and most sesquiterpenes.
